FAD biosynthesis in Faecalitalea cylindroides

Class: Cofactor biosynthesis. Proteins placed by automatic annotation (unreviewed entries).

Sub-pathway: FAD from FMN
Step 1 of 1: FAD synthase (EC 2.7.7.2); riboflavin kinase (EC 2.7.1.26). Genes: B5F14_04225 (A0A1Y4LYX3)
  FMN + ATP + H(+) = FAD + diphosphate [RHEA:17237]
  riboflavin + ATP = FMN + ADP + H(+) [RHEA:14357]
